Organism: Octadecabacter arcticus 238. Proteins placed by automatic annotation (unreviewed entries).

Sub-pathway: L-tryptophan from chorismate
Step 1 of 5: anthranilate synthase (EC 4.1.3.27). Genes: trpE (OA238_c22430, M9RI97)
  chorismate + L-glutamine = anthranilate + pyruvate + L-glutamate + H(+) [RHEA:21732]
Step 2 of 5: anthranilate phosphoribosyltransferase (EC 2.4.2.18). Genes: trpD (OA238_c22460, M9RJE7)
  N-(5-phospho-beta-D-ribosyl)anthranilate + diphosphate = 5-phospho-alpha-D-ribose 1-diphosphate + anthranilate [RHEA:11768]
Step 3 of 5: phosphoribosylanthranilate isomerase (EC 5.3.1.24). Genes: trpF (OA238_c30230, M9RLJ1)
  N-(5-phospho-beta-D-ribosyl)anthranilate = 1-(2-carboxyphenylamino)-1-deoxy-D-ribulose 5-phosphate [RHEA:21540]
Step 4 of 5: indole-3-glycerol-phosphate synthase (EC 4.1.1.48). Genes: trpC (OA238_c12200, M9RLX4)
  1-(2-carboxyphenylamino)-1-deoxy-D-ribulose 5-phosphate + H(+) = (1S,2R)-1-C-(indol-3-yl)glycerol 3-phosphate + CO2 + H2O [RHEA:23476]
Step 5 of 5: tryptophan synthase (EC 4.2.1.20). Genes: trpA (OA238_c30140, M9RMR1), trpB (OA238_c30220, M9RRH2)
  (1S,2R)-1-C-(indol-3-yl)glycerol 3-phosphate + L-serine = D-glyceraldehyde 3-phosphate + L-tryptophan + H2O [RHEA:10532]

Pathway: L-tryptophan biosynthesis (amino-acid biosynthesis) in Octadecabacter arcticus 238.
